MapMan bin: Protein modification > lipidation > glycophosphatidylinositol (GPI) anchor addition > GPI pre-assembly > mannosyltransferase-I complex > alpha-1,4-mannosyltransferase component PIG-M
Species: Lotus japonicus
Database: MapMan bin assignment (PLAZA 5.0)
Identifier: 18.3.4.1.3.1
Parent bin: Protein modification > lipidation > glycophosphatidylinositol (GPI) anchor addition > GPI pre-assembly > mannosyltransferase-I complex

Genes assigned to this bin (1):
- Lj3g0020284
